Organism: Lysinibacillus halotolerans. Proteins placed by automatic annotation (unreviewed entries).

Member: molybdopterin molybdotransferase (EC 2.10.1.1). Genes: EC501_14345 (A0A3M8H5I1)
  adenylyl-molybdopterin + molybdate = Mo-molybdopterin + AMP + H(+) [RHEA:35047]
Member: GTP 3',8-cyclase (EC 4.1.99.22). Genes: moaA (EC501_14320, A0A3M8H5H1)
  GTP + AH2 + S-adenosyl-L-methionine = (8S)-3',8-cyclo-7,8-dihydroguanosine 5'-triphosphate + 5'-deoxyadenosine + L-methionine + A + H(+) [RHEA:49576]
Member: cyclic pyranopterin monophosphate synthase (EC 4.6.1.17). Genes: moaC (EC501_14325, A0A3M8H5K2)
  (8S)-3',8-cyclo-7,8-dihydroguanosine 5'-triphosphate = cyclic pyranopterin phosphate + diphosphate [RHEA:49580]
Other members. Genes: EC501_14335 (A0A3M8H5G4), moaD (EC501_14360, A0A3M8H5I2)

Pathway: molybdopterin biosynthesis (cofactor biosynthesis) in Lysinibacillus halotolerans.
